Organism: Oryzias javanicus. Proteins placed by automatic annotation (unreviewed entries).

Sub-pathway: orotate from (S)-dihydroorotate (quinone route)
Step 1 of 1: dihydroorotate dehydrogenase (quinone) (EC 1.3.5.2). Genes: OJAV_G00022080 (A0A3S2Q993)
  (S)-dihydroorotate + a quinone = orotate + a quinol [RHEA:30187]

Sub-pathway: UMP from orotate
Step 2 of 2: orotidine-5'-phosphate decarboxylase (EC 4.1.1.23); orotate phosphoribosyltransferase (EC 2.4.2.10). Genes: OJAV_G00202340 (A0A437C4Z8)
  orotidine 5'-phosphate + H(+) = UMP + CO2 [RHEA:11596]
  orotidine 5'-phosphate + diphosphate = orotate + 5-phospho-alpha-D-ribose 1-diphosphate [RHEA:10380]

Pathway: UMP biosynthesis via de novo pathway (pyrimidine metabolism) in Oryzias javanicus.
